Glutathione metabolism in Starkeya nomas

Class: Sulfur metabolism. Proteins placed by automatic annotation (unreviewed entries).

Member: glutathione gamma-glutamate hydrolase (EC 3.4.19.13); gamma-glutamyltransferase (EC 2.3.2.2). Genes: ggt (STARVERO_01861, A0A5S9NX10)
  glutathione + H2O = L-cysteinylglycine + L-glutamate [RHEA:28807]
  an N-terminal (5-L-glutamyl)-[peptide] + an alpha-amino acid = 5-L-glutamyl amino acid + an N-terminal L-alpha-aminoacyl-[peptide] [RHEA:23904]
  an S-substituted glutathione + H2O = an S-substituted L-cysteinylglycine + L-glutamate [RHEA:59468]
